# Glycolysis / Gluconeogenesis - Staphylococcus schweitzeri
KEGG pathway ssh00010
Organism: Staphylococcus schweitzeri (Prokaryotes > Bacteria > Bacilli > Staphylococcus)
Genes are placed on KEGG's reference pathway by orthology. The organism may not use every step.
Class: Metabolism > Carbohydrate metabolism

## Glycolysis (Embden-Meyerhof pathway), glucose => pyruvate (module M00001, complete in this genome)
(1) alpha-D-Glucose => alpha-D-Glucose 6-phosphate. ATP + alpha-D-Glucose <=> ADP + alpha-D-Glucose 6-phosphate (R01786, EC 2.7.1.2). Catalysed by glucokinase: glcK (NCTC13712_01545).
(2) alpha-D-Glucose 6-phosphate <=> D-Fructose 6-phosphate (R13199, EC 5.3.1.9). Catalysed by glucose-6-phosphate isomerase: pgi (NCTC13712_00907).
(3) D-Fructose 6-phosphate => D-Fructose 1,6-bisphosphate. ATP + D-Fructose 6-phosphate <=> ADP + D-Fructose 1,6-bisphosphate (R00756, EC 2.7.1.11). Catalysed by 6-phosphofructokinase 1: pfkA (NCTC13712_01688).
(4) D-Fructose 1,6-bisphosphate <=> Glycerone phosphate + D-Glyceraldehyde 3-phosphate (R01068, EC 4.1.2.13). Catalysed by fructose-bisphosphate aldolase, class I: fda (NCTC13712_02559); fructose-bisphosphate aldolase, class II: fba (NCTC13712_02066).
(5) Glycerone phosphate <=> D-Glyceraldehyde 3-phosphate. D-Glyceraldehyde 3-phosphate <=> Glycerone phosphate (R01015, EC 5.3.1.1). Catalysed by triosephosphate isomerase (TIM): tpiA (NCTC13712_00745).
(6) D-Glyceraldehyde 3-phosphate <=> 3-Phospho-D-glyceroyl phosphate. D-Glyceraldehyde 3-phosphate + Orthophosphate + NAD+ <=> 3-Phospho-D-glyceroyl phosphate + NADH + H+ (R01061, EC 1.2.1.12, 1.2.1.59). Catalysed by glyceraldehyde 3-phosphate dehydrogenase (phosphorylating): gapA1 (NCTC13712_00742); glyceraldehyde-3-phosphate dehydrogenase (NAD(P)+) (phosphorylating): gapA2 (NCTC13712_01677). Alternatively: D-Glyceraldehyde 3-phosphate + Orthophosphate + NADP+ <=> 3-Phospho-D-glyceroyl phosphate + NADPH + H+ (R01063, EC 1.2.1.59). Catalysed by glyceraldehyde-3-phosphate dehydrogenase (NAD(P)+) (phosphorylating): gapA2.
(7) 3-Phospho-D-glyceroyl phosphate <=> 3-Phospho-D-glycerate. ATP + 3-Phospho-D-glycerate <=> ADP + 3-Phospho-D-glyceroyl phosphate (R01512, EC 2.7.2.3). Catalysed by phosphoglycerate kinase: pgk (NCTC13712_00743).
(8) 3-Phospho-D-glycerate <=> 2-Phospho-D-glycerate. 2-Phospho-D-glycerate <=> 3-Phospho-D-glycerate (R01518, EC 5.4.2.11, 5.4.2.12). Catalysed by 2,3-bisphosphoglycerate-dependent phosphoglycerate mutase: gpmA_1 (NCTC13712_00320), gpmA_2 (NCTC13712_02367); 2,3-bisphosphoglycerate-independent phosphoglycerate mutase: gpmI (NCTC13712_00746).
(9) 2-Phospho-D-glycerate <=> Phosphoenolpyruvate. 2-Phospho-D-glycerate <=> Phosphoenolpyruvate + H2O (R00658, EC 4.2.1.11). Catalysed by enolase 1/2/3: eno (NCTC13712_00747).
(10) Phosphoenolpyruvate => Pyruvate. ATP + Pyruvate <=> ADP + Phosphoenolpyruvate (R00200, EC 2.7.1.40). Catalysed by pyruvate kinase: pyk (NCTC13712_01687).

## Gluconeogenesis, oxaloacetate => fructose-6P (module M00003, complete in this genome)
(1) Oxaloacetate => Phosphoenolpyruvate. ATP + Oxaloacetate <=> ADP + Phosphoenolpyruvate + CO2 (R00341, EC 4.1.1.49). Catalysed by phosphoenolpyruvate carboxykinase (ATP): pckA (NCTC13712_01781).
(2) Phosphoenolpyruvate <=> 2-Phospho-D-glycerate. Reaction R00658 (eno), as in step 9 of module M00001.
(3) 2-Phospho-D-glycerate <=> 3-Phospho-D-glycerate. Reaction R01518 (gpmA_1, gpmA_2, gpmI), as in step 8 of module M00001.
(4) 3-Phospho-D-glycerate <=> 3-Phospho-D-glyceroyl phosphate. Reaction R01512 (pgk), as in step 7 of module M00001.
(5) 3-Phospho-D-glyceroyl phosphate <=> D-Glyceraldehyde 3-phosphate. Reaction R01061 (gapA1, gapA2), as in step 6 of module M00001. Alternatively: Reaction R01063 (gapA2), as in step 6 of module M00001.
(6) D-Glyceraldehyde 3-phosphate <=> Glycerone phosphate. Reaction R01015 (tpiA), as in step 5 of module M00001.
(7) Glycerone phosphate + D-Glyceraldehyde 3-phosphate <=> D-Fructose 1,6-bisphosphate. Reaction R01068 (fda, fba), as in step 4 of module M00001.
(8) D-Fructose 1,6-bisphosphate => D-Fructose 6-phosphate. D-Fructose 1,6-bisphosphate + H2O <=> D-Fructose 6-phosphate + Orthophosphate (R00762, EC 3.1.3.11). Catalysed by fructose-1,6-bisphosphatase III: fbp (NCTC13712_02468).

## Pyruvate oxidation, pyruvate => acetyl-CoA (module M00307, complete in this genome)
(1) Pyruvate + Thiamin diphosphate => 2-(alpha-Hydroxyethyl)thiamine diphosphate. Pyruvate + Thiamin diphosphate <=> 2-(alpha-Hydroxyethyl)thiamine diphosphate + CO2 (R00014, EC 1.2.4.1). Catalysed by pyruvate dehydrogenase E1 component subunit alpha: pdhA (NCTC13712_01039); pyruvate dehydrogenase E1 component subunit beta: pdhB (NCTC13712_01040).
(2) 2-(alpha-Hydroxyethyl)thiamine diphosphate + Enzyme N6-(lipoyl)lysine <=> [Dihydrolipoyllysine-residue acetyltransferase] S-acetyldihydrolipoyllysine + Thiamin diphosphate (R03270, EC 1.2.4.1). Catalysed by pyruvate dehydrogenase E1 component subunit alpha: pdhA; pyruvate dehydrogenase E1 component subunit beta: pdhB.
(3) [Dihydrolipoyllysine-residue acetyltransferase] S-acetyldihydrolipoyllysine <=> Acetyl-CoA + Enzyme N6-(dihydrolipoyl)lysine. Acetyl-CoA + Enzyme N6-(dihydrolipoyl)lysine <=> CoA + [Dihydrolipoyllysine-residue acetyltransferase] S-acetyldihydrolipoyllysine (R02569, EC 2.3.1.12). Catalysed by pyruvate dehydrogenase E2 component (dihydrolipoyllysine-residue acetyltransferase): pdhC_1 (NCTC13712_01041).
* Alternative to steps 1-3: Pyruvate => Acetyl-CoA. Pyruvate + CoA + NAD+ <=> Acetyl-CoA + CO2 + NADH + H+ (R00209, EC 1.2.1.104). Catalysed by pyruvate dehydrogenase E1 component subunit alpha: pdhA; pyruvate dehydrogenase E1 component subunit beta: pdhB; dihydrolipoyl dehydrogenase: pdhD (NCTC13712_01042), NCTC13712_01517; pyruvate dehydrogenase E2 component (dihydrolipoyllysine-residue acetyltransferase): pdhC_1. Alternatively: 2 Reduced ferredoxin + Acetyl-CoA + CO2 + 2 H+ <=> 2 Oxidized ferredoxin + Pyruvate + CoA (R01196, EC 1.2.7.11). Catalysed by 2-oxoglutarate/2-oxoacid ferredoxin oxidoreductase subunit alpha: NCTC13712_01234; 2-oxoglutarate/2-oxoacid ferredoxin oxidoreductase subunit beta: porB (NCTC13712_01235).
(4) Enzyme N6-(dihydrolipoyl)lysine <=> Enzyme N6-(lipoyl)lysine. Enzyme N6-(dihydrolipoyl)lysine + NAD+ <=> Enzyme N6-(lipoyl)lysine + NADH + H+ (R07618, EC 1.8.1.4). Catalysed by dihydrolipoyl dehydrogenase: pdhD, NCTC13712_01517.

## Further reactions
* alpha-D-Glucose <=> beta-D-Glucose (R01602, EC 5.1.3.3). Catalysed by aldose 1-epimerase: mro (NCTC13712_02287).
* beta-D-Glucose => beta-D-Glucose 6-phosphate. ATP + beta-D-Glucose <=> ADP + beta-D-Glucose 6-phosphate (R01600, EC 2.7.1.2). Catalysed by glucokinase: glcK.
* alpha-D-Glucose 6-phosphate <=> beta-D-Glucose 6-phosphate (R02739, EC 5.3.1.9). Catalysed by glucose-6-phosphate isomerase: pgi.
* alpha-D-Glucose 6-phosphate <=> beta-D-Fructose 6-phosphate (R02740, EC 5.3.1.9). Catalysed by glucose-6-phosphate isomerase: pgi.
* Acetate => Acetyl-CoA. ATP + Acetate + CoA <=> AMP + Diphosphate + Acetyl-CoA (R00235, EC 6.2.1.1). Catalysed by acetyl-CoA synthetase: acs (NCTC13712_01725), bclA (NCTC13712_02562).
* Acetaldehyde <=> Acetate. Acetaldehyde + NAD+ + H2O <=> Acetate + NADH + H+ (R00710, EC 1.2.1.3). Catalysed by aldehyde dehydrogenase (NAD+): aldA (NCTC13712_00122), NCTC13712_02063.
* (S)-Lactate <=> Pyruvate. (S)-Lactate + NAD+ <=> Pyruvate + NADH + H+ (R00703, EC 1.1.1.27). Catalysed by L-lactate dehydrogenase: ldh1 (NCTC13712_00187), ldh2 (NCTC13712_02555).
* Ethanol <=> Acetaldehyde. Ethanol + NAD+ <=> Acetaldehyde + NADH + H+ (R00754, EC 1.1.1.1). Catalysed by acetaldehyde dehydrogenase / alcohol dehydrogenase: adhE (NCTC13712_00102); alcohol dehydrogenase, propanol-preferring: adh (NCTC13712_00567).
* D-Glucose 1-phosphate <=> alpha-D-Glucose 6-phosphate (R00959, EC 5.4.2.2). Catalysed by phosphoglucomutase: pgcA (NCTC13712_02440).
* D-Glucose => alpha-D-Glucose 6-phosphate. Protein N(pi)-phospho-L-histidine + D-Glucose <=> Protein histidine + alpha-D-Glucose 6-phosphate (R02738, EC 2.7.1.199). Catalysed by sugar PTS system EIIA component: crr (NCTC13712_01414); maltose/glucose PTS system EIICB component: ptsG_2 (NCTC13712_00188); glucose PTS system EIICBA or EIICB component: ptsG_1 (NCTC13712_00143), glcB_2 (NCTC13712_02492).
* Salicin => Salicin 6-phosphate. Protein N(pi)-phospho-L-histidine + Salicin <=> Protein histidine + Salicin 6-phosphate (R04394, EC 2.7.1.-). Catalysed by sugar PTS system EIIA component: crr.
* Salicin 6-phosphate => beta-D-Glucose 6-phosphate. Salicin 6-phosphate + H2O <=> Salicyl alcohol + beta-D-Glucose 6-phosphate (R05134, EC 3.2.1.86). Catalysed by 6-phospho-beta-glucosidase: bglA (NCTC13712_00212).
* Arbutin => Arbutin 6-phosphate. Protein N(pi)-phospho-L-histidine + Arbutin <=> Protein histidine + Arbutin 6-phosphate (R05132, EC 2.7.1.-). Catalysed by sugar PTS system EIIA component: crr.
* Arbutin 6-phosphate => beta-D-Glucose 6-phosphate. Arbutin 6-phosphate + H2O <=> Hydroquinone + beta-D-Glucose 6-phosphate (R05133, EC 3.2.1.86). Catalysed by 6-phospho-beta-glucosidase: bglA.

## Modules complete in this genome
* Glycolysis, core module involving three-carbon compounds (M00002)
* Gluconeogenesis, oxaloacetate => fructose-6P (M00003)
* Glycolysis (Embden-Meyerhof pathway), glucose => pyruvate (M00001)
* Pyruvate oxidation, pyruvate => acetyl-CoA (M00307)
